Organism: Thauera linaloolentis 47Lol = DSM 12138. Proteins placed by automatic annotation (unreviewed entries).

Member: acyl phosphate:glycerol-3-phosphate acyltransferase (EC 2.3.1.275). Genes: plsY (C666_04835, N6Z598)
  an acyl phosphate + sn-glycerol 3-phosphate = a 1-acyl-sn-glycero-3-phosphate + phosphate [RHEA:34075]
Member: phosphate acyltransferase (EC 2.3.1.274). Genes: plsX (C666_08565, N6Z2F9)
  a fatty acyl-[ACP] + phosphate = an acyl phosphate + holo-[ACP] [RHEA:42292]

Pathway: phospholipid metabolism (lipid metabolism) in Thauera linaloolentis 47Lol = DSM 12138.
